Glycolysis in Rhodothermaceae bacterium RA

Genome GCA_001518995.2 (Other_Bacteria); 10 of 18 orthologous groups present.

- Pgi, Glucose-6-phosphate isomerase (COG0166; EC 5.3.1.9): AWN76_005185 (ARA92619.1, 346 aa), AWN76_012860 (ARA93956.1, 429 aa)
  alpha-D-glucose 6-phosphate = beta-D-fructose 6-phosphate
- PfkA, 6-phosphofructokinase, ATP- or PPi-dependent (COG0205; EC 2.7.1.11;EC 2.7.1.90): AWN76_005345 (ARA92645.1, 427 aa), AWN76_009045 (ARA93293.1, 375 aa), AWN76_013745 (ARA94109.1, 399 aa)
  beta-D-fructose 6-phosphate + ATP = beta-D-fructose 1,6-bisphosphate + ADP + H(+); beta-D-fructose 6-phosphate + diphosphate = beta-D-fructose 1,6-bisphosphate + phosphate + H(+)
- RbsK, 6-phosphofructokinase, ribokinase family (COG0524; EC 2.7.1.11): AWN76_014465 (ARA94240.1, 316 aa)
  beta-D-fructose 6-phosphate + ATP = beta-D-fructose 1,6-bisphosphate + ADP + H(+)
- FbaB, Fructose bisphosphate aldolase, class IA (COG1830; EC 4.1.2.13): AWN76_001275 (ARA94978.1, 358 aa)
  beta-D-fructose 1,6-bisphosphate = D-glyceraldehyde 3-phosphate + dihydroxyacetone phosphate
- TpiA, Triosephosphate isomerase (COG0149; EC 5.3.1.1): AWN76_000290 (ARA91755.1, 247 aa)
  D-glyceraldehyde 3-phosphate = dihydroxyacetone phosphate
- GapA, Glyceraldehyde-3-phosphate dehydrogenase (COG0057; EC 1.2.1.12): AWN76_003235 (ARA92284.1, 338 aa)
  D-glyceraldehyde 3-phosphate + phosphate + NAD(+) = (2R)-3-phospho-glyceroyl phosphate + NADH + H(+)
- Pgk, 3-phosphoglycerate kinase (COG0126; EC 2.7.2.3): AWN76_003230 (ARA92283.1, 397 aa)
  (2R)-3-phosphoglycerate + ATP = (2R)-3-phospho-glyceroyl phosphate + ADP
- GpmI, Phosphoglycerate mutase, BPG-independent (COG0696; EC 5.4.2.12): AWN76_003610 (ARA92347.1, 314 aa), AWN76_007495 (ARA93015.1, 512 aa)
  (2R)-2-phosphoglycerate = (2R)-3-phosphoglycerate
- Eno, Enolase (COG0148; EC 4.2.1.11): AWN76_004260 (ARA92458.1, 425 aa)
  (2R)-2-phosphoglycerate = phosphoenolpyruvate + H2O
- PykF, Pyruvate kinase (COG0469; EC 2.7.1.40): AWN76_000410 (ARA91778.1, 474 aa)
  pyruvate + ATP = phosphoenolpyruvate + ADP + H(+)
Not found in this genome: Glk (COG0837), Hxk (COG5026), OxdD (COG2140), Pfk2 (COG4809), Fba (COG0191), Fba1 (COG3588), GpmA (COG0588), ApgM (COG3635)
